Protein homeostasis > ubiquitin-proteasome system > ubiquitin-fold protein conjugation > ubiquitin conjugation (ubiquitylation) > ubiquitin-ligase E3 activities > RING-domain E3 ligase activities > RING-H2-class ligase activities > CTL-subclass ligase
Carica papaya, MapMan bin assignment (PLAZA 5.0)

Identifier: 19.2.2.1.4.3.3.3
Parent bin: Protein homeostasis > ubiquitin-proteasome system > ubiquitin-fold protein conjugation > ubiquitin conjugation (ubiquitylation) > ubiquitin-ligase E3 activities > RING-domain E3 ligase activities > RING-H2-class ligase activities

Genes assigned to this bin (11):
- Cpa.g.sc3.460
- Cpa.g.sc841.2
- Cpa.g.sc64.116
- Cpa.g.sc21.175
- Cpa.g.sc55.128
- Cpa.g.sc45.53
- Cpa.g.c32935
- Cpa.g.sc3.461
- Cpa.g.sc23.14
- Cpa.g.c30435
- Cpa.g.sc53.60
